Organism: Sinosuthora webbiana. Proteins placed by automatic annotation (unreviewed entries).

Sub-pathway: L-homocysteine from S-adenosyl-L-homocysteine
Step 1 of 1: adenosylhomocysteinase (EC 3.13.2.1). Genes: Ahcyl1 (SINWEB_R13939, A0A7K4U5L7), Ahcyb (SINWEB_R13046, A0A7K4UMP1)
  S-adenosyl-L-homocysteine + H2O = L-homocysteine + adenosine [RHEA:21708]

Pathway: L-homocysteine biosynthesis (amino-acid biosynthesis) in Sinosuthora webbiana.
